Organism: Aurantiacibacter arachoides. Proteins placed by automatic annotation (unreviewed entries).

Member: 7-carboxy-7-deazaguanine synthase (EC 4.3.99.3). Genes: queE (GRI62_02070, A0A844ZYT2)
  6-carboxy-5,6,7,8-tetrahydropterin + H(+) = 7-carboxy-7-carbaguanine + NH4(+) [RHEA:27974]
Member: 7-cyano-7-deazaguanine synthase (EC 6.3.4.20). Genes: queC (GRI62_13050, A0A845A318)
  7-carboxy-7-carbaguanine + NH4(+) + 2 ATP = 7-cyano-7-carbaguanine + 2 AMP + 2 diphosphate + 2 H(+) [RHEA:27982]

Pathway: 7-cyano-7-deazaguanine biosynthesis (purine metabolism) in Aurantiacibacter arachoides.
